Organism: Homo sapiens
Evidence: text mining, prediction, high-throughput screens or automatic expansion of pathway diagrams; not curated as such by hand

Text-mined or predicted regulation:
Transcription factors without a cited paper, each regulates transcription of [this gene product]: CEBPA, CTCF, EGR1, ESR1, ETS1, FOS, FOXA1, GATA2, GATA3, HNF4A, MITF, RUNX1, SPI1, STAT1 [PAZAR, DoRothEA confidence D]; CEBPG, MAFG, MYOD1, RUNX2, TEAD2, TEAD4, TP53, TWIST1, ZNF750 [ReMap, DoRothEA confidence D]; MAFK, THAP1 [JASPAR, ReMap, DoRothEA confidence C]; MYCN [HOCOMOCO, ReMap, DoRothEA confidence C]; SOX2 [HOCOMOCO, JASPAR, PAZAR, DoRothEA confidence C]; TFAP2C, ZNF263 [PAZAR, ReMap, DoRothEA confidence B]

Target: MTCL1
Identifier: Q9Y4B5
Protein name: Microtubule cross-linking factor 1